Organism: Natronogracilivirga saccharolytica. Proteins placed by automatic annotation (unreviewed entries).

Sub-pathway: malonyl-CoA from acetyl-CoA
Step 1 of 1: biotin carboxylase (EC 6.3.4.14). Genes: accC (NATSA_09740, A0A8J7S6Q1)
  N(6)-biotinyl-L-lysyl-[protein] + hydrogencarbonate + ATP = N(6)-carboxybiotinyl-L-lysyl-[protein] + ADP + phosphate + H(+) [RHEA:13501]
Step 1 of 1: acetyl-CoA carboxytransferase (EC 2.1.3.15). Genes: accA (NATSA_02280, A0A8J7RHV2), accD (NATSA_00475, A0A8J7RQF6)
  N(6)-carboxybiotinyl-L-lysyl-[protein] + acetyl-CoA = N(6)-biotinyl-L-lysyl-[protein] + malonyl-CoA [RHEA:54728]

Pathway: malonyl-CoA biosynthesis (lipid metabolism) in Natronogracilivirga saccharolytica.
